A KEGG organism pathway
Organism: Pecten maximus (king scallop) (Eukaryotes > Animals > other Protostomes > Mollusks)
The steps and any description are KEGG's general ones. This genome's genes are matched to them by orthology.

[Reactions]
- L-Cysteine => 3-Sulfino-L-alanine. L-Cysteine + Oxygen <=> 3-Sulfino-L-alanine (R00893, EC 1.13.11.20). Catalysed by cysteine dioxygenase: 117315428.
- L-Cysteate => Taurine. L-Cysteate <=> Taurine + CO2 (R01682, EC 4.1.1.15, 4.1.1.29). Catalysed by glutamate decarboxylase: 117340616; sulfinoalanine decarboxylase / aspartate 1-decarboxylase: 117323618, 117342046, 117316283.
- Taurine => 5-L-Glutamyl-taurine. (5-L-Glutamyl)-peptide + Taurine <=> Peptide + 5-L-Glutamyl-taurine (R01687, EC 2.3.2.2). Catalysed by gamma-glutamyltranspeptidase / glutathione hydrolase: 117327172; gamma-glutamyltranspeptidase / glutathione hydrolase / leukotriene-C4 hydrolase: 117340873, 117333830, 117333838, 117316222, 117327457, 117336358, 117336512.
- Taurine => Taurocholate. Choloyl-CoA + Taurine <=> CoA + Taurocholate (R03720, EC 2.3.1.65). Catalysed by bile acid-CoA:amino acid N-acyltransferase: 117323580, 117335375, 117335376, 117336519.
- 3-Sulfino-L-alanine => Hypotaurine. 3-Sulfino-L-alanine <=> Hypotaurine + CO2 (R02466, EC 4.1.1.15, 4.1.1.29). Catalysed by glutamate decarboxylase: 117340616; sulfinoalanine decarboxylase / aspartate 1-decarboxylase: 117323618, 117342046, 117316283.
- Hypotaurine => Taurine. Hypotaurine + NADPH + H+ + Oxygen <=> Taurine + NADP+ + H2O (R12959, EC 1.8.1.-). Catalysed by dimethylaniline monooxygenase (N-oxide forming) / hypotaurine monooxygenase: 117321700, 117323028, 117341138, 117332713, 117342354, 117317292, 117336385, 117317305, 117317324, 117317333, 117319176, 117319177.
- Cysteamine => Hypotaurine. Cysteamine + Oxygen <=> Hypotaurine (R02467, EC 1.13.11.19). Catalysed by cysteamine dioxygenase: 117339918.

[Compounds on the reference map, across all species]
Pyruvate; Acetyl-CoA; L-Glutamate; 2-Oxoglutarate; Acetate; L-Alanine; Acetaldehyde; Sulfite; L-Cysteine; Acetyl phosphate; Taurine; L-Cysteate; Hypotaurine; Sulfoacetaldehyde; 3-Sulfino-L-alanine; Cysteamine; Taurocyamine; N-Phosphotaurocyamine; Taurocholate; 2-Hydroxyethanesulfonate; 5-L-Glutamyl-taurine; Aminoacetaldehyde; Sulfoacetate; Sulfoacetyl-CoA

This pathway is Taurine and hypotaurine metabolism - Pecten maximus (king scallop).
KEGG pathway pmax00430
Class: Metabolism > Metabolism of other amino acids

[Related pathways]
- Cysteine and methionine metabolism; Glutathione metabolism; Pyruvate metabolism; Sulfur metabolism
